Organism: Populus trichocarpa
Source: MapMan bin assignment (PLAZA 5.0)

Regulator (2):
- LOC7475943 (squamosa promoter-binding-like protein 7)
- LOC7473261 (squamosa promoter-binding-like protein 7)

Co-regulator (2):
- LOC7458149 (KIN17-like protein)
- LOC7487955 (KIN17-like protein)

BHLH-Ib-class regulator (3):
- LOC7464102 (transcription factor ORG2)
- LOC7495693 (transcription factor ORG2)
- LOC7495694 (transcription factor ORG2)

MapMan bin: Nutrient uptake > metal homeostasis > copper > regulation
Identifier: 25.4.3.1
Parent bin: Nutrient uptake > metal homeostasis > copper
Child terms with annotated genes: Nutrient uptake > metal homeostasis > copper > regulation > copper homeostasis regulator (SPL7) (2); Nutrient uptake > metal homeostasis > copper > regulation > copper homeostasis co-regulator (KIN17) (2); Nutrient uptake > metal homeostasis > copper > regulation > bHLH-Ib-class iron/copper homeostasis regulator (3)
